# Fructose and mannose metabolism - Infirmifilum uzonense
KEGG pathway thf00051
Organism: Infirmifilum uzonense (Prokaryotes > Archaea > Thermoproteota > Infirmifilum)
Derived from the reference map by orthology, which does not show that the pathway is active here.
Class: Metabolism > Carbohydrate metabolism

## GDP-Man biosynthesis, Fru-6P => GDP-Man (module M01000, complete in this genome)
(1) D-Fructose 6-phosphate <=> D-Mannose 6-phosphate. D-Mannose 6-phosphate <=> D-Fructose 6-phosphate (R00772, EC 5.3.1.8). Catalysed by glucose/mannose-6-phosphate isomerase: MA03_06015.
(2) D-Mannose 6-phosphate <=> D-Mannose 1-phosphate (R01818, EC 5.4.2.8). Catalysed by phosphomannomutase / phosphoglucomutase: MA03_05525.
(3) D-Mannose 1-phosphate => GDP-mannose. GTP + D-Mannose 1-phosphate <=> Diphosphate + GDP-mannose (R00885, EC 2.7.7.13). Catalysed by mannose-1-phosphate guanylyltransferase: MA03_00910.

## Further reactions
- D-Fructose 1,6-bisphosphate => D-Fructose 6-phosphate. D-Fructose 1,6-bisphosphate + H2O <=> D-Fructose 6-phosphate + Orthophosphate (R00762, EC 3.1.3.11). Catalysed by fructose 1,6-bisphosphate aldolase/phosphatase: MA03_00620.
- D-Fructose 1,6-bisphosphate <=> D-Glyceraldehyde 3-phosphate. D-Fructose 1,6-bisphosphate <=> Glycerone phosphate + D-Glyceraldehyde 3-phosphate (R01068, EC 4.1.2.13). Catalysed by fructose 1,6-bisphosphate aldolase/phosphatase: MA03_00620; fructose-bisphosphate aldolase, class I: MA03_02070; fructose-bisphosphate aldolase / 2-amino-3,7-dideoxy-D-threo-hept-6-ulosonate synthase: MA03_02210, MA03_05420.
- D-Glyceraldehyde 3-phosphate <=> Glycerone phosphate (R01015, EC 5.3.1.1). Catalysed by triosephosphate isomerase (TIM): MA03_05265.
- D-Fructose 1-phosphate <=> Glycerone phosphate + D-Glyceraldehyde (R02568, EC 4.1.2.13). Catalysed by fructose 1,6-bisphosphate aldolase/phosphatase: MA03_00620; fructose-bisphosphate aldolase, class I: MA03_02070; fructose-bisphosphate aldolase / 2-amino-3,7-dideoxy-D-threo-hept-6-ulosonate synthase: MA03_02210, MA03_05420.
- D-Mannose => D-Mannose 6-phosphate. Protein N(pi)-phospho-L-histidine + D-Mannose <=> Protein histidine + D-Mannose 6-phosphate (R02630, EC 2.7.1.191). Catalysed by mannose PTS system EIID component: MA03_04245.
- D-Allose 6-phosphate <=> D-Allulose 6-phosphate (R09030, EC 5.3.1.6). Catalysed by ribose 5-phosphate isomerase B: MA03_01595.

## Modules complete in this genome
- GDP-Man biosynthesis, Fru-6P => GDP-Man (M01000)
